Clusters of the STRING functional association network
Organism: Caballeronia sordidicola

Mixed, incl. CDP-diacylglycerol metabolic process, and Suppression of phagosomal maturation: DFH23_05087; DFH23_08370; DFH23_08229; DFH23_06391; GCA_000729995_06539; DFH23_06844
Cell division site, and Penicillin-binding Protein dimerisation domain: DFH23_03949; DFH23_03264; ftsL; ftsI; ftsW; ftsQ; ftsA; ftsZ; mtgA; ftsI-2; ftsB; DFH23_02744
Mixed, incl. PAS domain, and Protein of unknown function (DUF3443): GCA_000729995_01597; GCA_000729995_01598; GCA_000729995_02650; GCA_000729995_02651; DFH23_09130
Mixed, incl. Photosynthesis, light reaction, and BON domain: DFH23_01909; DFH23_01862; DFH23_01859; DFH23_01858; DFH23_07442; DFH23_05541; GCA_000729995_00380; GCA_000729995_00782; GCA_000729995_01075; DFH23_08561; GCA_000729995_01669; GCA_000729995_01670; GCA_000729995_02532; GCA_000729995_02548; GCA_000729995_02553; DFH23_01465; DFH23_01375; DFH23_01373; DFH23_03089; DFH23_02205; DFH23_00200; GCA_000729995_04385; GCA_000729995_04395; DFH23_04908; GCA_000729995_04704; DFH23_02320; DFH23_04540; GCA_000729995_06328; DFH23_00765; GCA_000729995_06788; GCA_000729995_06810; GCA_000729995_07065; GCA_000729995_07066; GCA_000729995_07109; AWB64_02077; DFH23_06823; DFH23_02901; DFH23_02900; DFH23_02793; DFH23_02792; DFH23_02616; GCA_000729995_08368
Mixed, incl. Photosynthesis, light reaction, and CsbD-like: DFH23_01909; DFH23_07442; DFH23_05541; GCA_000729995_00380; GCA_000729995_00782; GCA_000729995_01075; DFH23_08561; GCA_000729995_01669; GCA_000729995_01670; GCA_000729995_02532; GCA_000729995_02548; GCA_000729995_02553; DFH23_01465; DFH23_01375; DFH23_01373; DFH23_03089; DFH23_02205; DFH23_00200; GCA_000729995_04385; GCA_000729995_04395; DFH23_04908; GCA_000729995_04704; DFH23_04540; DFH23_00765; GCA_000729995_06788; GCA_000729995_06810; GCA_000729995_07109; AWB64_02077; DFH23_06823; DFH23_02901; DFH23_02900; DFH23_02793; DFH23_02792; DFH23_02616; GCA_000729995_08368
Mixed, incl. CsbD-like, and Phosphatidylinositol binding: DFH23_07442; GCA_000729995_00380; GCA_000729995_01075; DFH23_08561; GCA_000729995_02548; GCA_000729995_02553; DFH23_01465; DFH23_03089; DFH23_02205; DFH23_04908; DFH23_00765; GCA_000729995_06788; GCA_000729995_07109; AWB64_02077; DFH23_02901; DFH23_02900; DFH23_02616; GCA_000729995_08368
CsbD-like, and Phosphatidylinositol binding: DFH23_07442; GCA_000729995_00380; GCA_000729995_01075; DFH23_08561; GCA_000729995_02548; DFH23_02205; DFH23_04908; GCA_000729995_07109; AWB64_02077; DFH23_02616; GCA_000729995_08368
Mixed, incl. CsbD-like, and Dodecin: GCA_000729995_01075; DFH23_08561; DFH23_02205; DFH23_04908; AWB64_02077; DFH23_02616
Cell division site: ftsL; ftsI; ftsW; ftsQ; ftsA; ftsZ
Mixed, incl. Ferroxidase activity, and Glycosyltransferase like family 2: DFH23_01465; DFH23_03089; GCA_000729995_06788; DFH23_02901; DFH23_02900
Photosynthesis, light reaction, and PRC-barrel domain: DFH23_01909; DFH23_05541; GCA_000729995_00782; DFH23_01375; DFH23_01373; DFH23_00200; GCA_000729995_04385; GCA_000729995_04395; GCA_000729995_04704; DFH23_04540; GCA_000729995_06810; DFH23_06823; DFH23_02793; DFH23_02792
PRC-barrel domain, and Photosynthesis, light reaction: DFH23_01909; DFH23_05541; GCA_000729995_04385; GCA_000729995_04395; DFH23_06823; DFH23_02793; DFH23_02792
Mixed, incl. Dodecin, and AsmA-like C-terminal region: DFH23_01862; DFH23_01859; DFH23_01858; DFH23_02320; GCA_000729995_06328; GCA_000729995_07065; GCA_000729995_07066
Mixed, incl. DUF883 N-terminal domain, and NADPH dehydrogenase (quinone) activity: DFH23_05058; DFH23_03688; DFH23_03745; DFH23_10585; DFH23_10584; DFH23_10597; DFH23_10596; GCA_000729995_02310; DFH23_02203; DFH23_02196; DFH23_02195; DFH23_02194; DFH23_07678; DFH23_02553; DFH23_02567; DFH23_00228; DFH23_03041; DFH23_03031; DFH23_03018; DFH23_00640; DFH23_00641; GCA_000729995_05290; GCA_000729995_05291; DFH23_06376; DFH23_00359; DFH23_06931; DFH23_01145; DFH23_02814
Mixed, incl. DUF883 N-terminal domain, and NADPH dehydrogenase (quinone) activity: DFH23_05058; DFH23_03688; DFH23_03745; GCA_000729995_02310; DFH23_02203; DFH23_02196; DFH23_02195; DFH23_02194; DFH23_07678; DFH23_02553; DFH23_02567; DFH23_00228; DFH23_03041; DFH23_03031; DFH23_03018; DFH23_00640; DFH23_00641; DFH23_06376; DFH23_00359; DFH23_06931; DFH23_01145; DFH23_02814
Mixed, incl. DUF883 N-terminal domain, and BON domain: DFH23_05058; DFH23_03688; DFH23_03745; DFH23_02203; DFH23_02567; DFH23_03041; DFH23_03031; DFH23_03018; DFH23_00640; DFH23_00641; DFH23_06376; DFH23_00359; DFH23_06931; DFH23_01145; DFH23_02814
DUF883 N-terminal domain, and Putative Actinobacterial Holin-X, holin superfamily III: DFH23_03688; DFH23_03041; DFH23_00640; DFH23_00641; DFH23_06376; DFH23_00359; DFH23_06931
Mixed, incl. Protein of unknown function (DUF1427), and Alkaloid catabolic process: GCA_000729995_00493; DFH23_08868; GCA_000729995_00495; GCA_000729995_00496; GCA_000729995_00497; GCA_000729995_00498; GCA_000729995_01941; GCA_000729995_05043; GCA_000729995_06593; GCA_000729995_06594; GCA_000729995_07446; DFH23_08869; GCA_000729995_07449
Protein of unknown function (DUF1427), and Alkaloid catabolic process: GCA_000729995_00493; DFH23_08868; GCA_000729995_07446; DFH23_08869; GCA_000729995_07449
Mixed, incl. SnoaL-like domain, and BON domain: DFH23_05231; GCA_000729995_08758; DFH23_05230; DFH23_05228; DFH23_05227; DFH23_05226
Mixed, incl. OsmC-like protein, and Domain of unknown function (DUF4148): DFH23_07183; GCA_000729995_07163; GCA_000729995_07164; DFH23_07186; DFH23_07187; DFH23_07188
Mostly uncharacterized, incl. Domain of unknown function (DUF4142), and Protein of unknown function DUF72: DFH23_01852; ku; GCA_000729995_00323; DFH23_08224; GCA_000729995_03620; GCA_000729995_03621; GCA_000729995_03622; DFH23_03479; DFH23_03478; DFH23_07850; GCA_000729995_05091; DFH23_03037; GCA_000729995_05094; DFH23_03033; DFH23_03029; DFH23_03028; DFH23_03027; GCA_000729995_05103; GCA_000729995_05338; GCA_000729995_05340; DFH23_06375; DFH23_06374; GCA_000729995_06395; DFH23_03052; DFH23_00780; GCA_000729995_07094; GCA_000729995_07095; GCA_000729995_07097; GCA_000729995_07099; GCA_000729995_07100; GCA_000729995_07101; GCA_000729995_07102; GCA_000729995_07103; DFH23_04240; GCA_000729995_07565; GCA_000729995_08478; GCA_000729995_08479; GCA_000729995_08480; GCA_000729995_08481
Mixed, incl. Domain of unknown function (DUF4142), and Protein of unknown function DUF72: DFH23_01852; ku; GCA_000729995_00323; DFH23_08224; GCA_000729995_03620; GCA_000729995_03621; GCA_000729995_03622; DFH23_03479; DFH23_03478; DFH23_07850; DFH23_03029; DFH23_03028; DFH23_03027; GCA_000729995_05103; GCA_000729995_05338; GCA_000729995_05340; GCA_000729995_06395; DFH23_00780; GCA_000729995_07094; GCA_000729995_07095; GCA_000729995_07097; GCA_000729995_07099; GCA_000729995_07100; GCA_000729995_07101; GCA_000729995_07102; GCA_000729995_07103; GCA_000729995_07565; GCA_000729995_08478; GCA_000729995_08479; GCA_000729995_08480; GCA_000729995_08481
Mixed, incl. Domain of unknown function (DUF4142), and Protein of unknown function DUF72: DFH23_01852; ku; GCA_000729995_00323; DFH23_08224; DFH23_07850; DFH23_03029; DFH23_03028; DFH23_03027; GCA_000729995_05103; GCA_000729995_05338; GCA_000729995_05340; GCA_000729995_06395; DFH23_00780; GCA_000729995_07094; GCA_000729995_07095; GCA_000729995_07097; GCA_000729995_07099; GCA_000729995_07100; GCA_000729995_07565
Mixed, incl. Manganese containing catalase, and Non-homologous end-joining: DFH23_01852; ku; DFH23_08224; GCA_000729995_05338; GCA_000729995_05340; GCA_000729995_07094; GCA_000729995_07095; GCA_000729995_07099; GCA_000729995_07100; GCA_000729995_07565
Non-homologous end-joining, and Protein of unknown function DUF72: DFH23_01852; ku; DFH23_08224; GCA_000729995_05340; GCA_000729995_07094
Manganese containing catalase, and (R,R)-butanediol dehydrogenase activity: GCA_000729995_05338; GCA_000729995_07095; GCA_000729995_07099; GCA_000729995_07100; GCA_000729995_07565
Mixed, incl. Cell cycle protein, and Penicillin-binding Protein dimerisation domain: mrdB; mrdA; DFH23_04097; DFH23_04096; AWB64_01048
Domain of unknown function (DUF4142), and Photosynthesis, light reaction: GCA_000729995_00323; DFH23_03029; GCA_000729995_05103; GCA_000729995_06395; GCA_000729995_07097
Mixed, incl. DEAD/H associated, and DNA ligase (ATP) activity: GCA_000729995_03620; GCA_000729995_03621; GCA_000729995_03622; DFH23_03479; DFH23_03478
Mixed, incl. Tricarboxylic acid metabolic process, and Glutathione-dependent formaldehyde-activating enzyme: GCA_000729995_00379; DFH23_09396; GCA_000729995_00997; DFH23_05170; DFH23_08689; DFH23_08145; DFH23_08251; DFH23_08252; DFH23_08253; DFH23_08408; DFH23_08407; DFH23_08098; DFH23_08097; DFH23_08096; DFH23_08094; DFH23_08093; GCA_000729995_04830; GCA_000729995_04867; GCA_000729995_06347; DFH23_10086; pqqE; DFH23_10082; pqqC; pqqB; DFH23_06831; DFH23_06830; DFH23_06829; DFH23_06828; DFH23_06827; DFH23_06826; DFH23_06824; DFH23_04652
Mixed, incl. Tricarboxylic acid metabolic process, and Glutathione-dependent formaldehyde-activating enzyme: GCA_000729995_00379; DFH23_09396; GCA_000729995_00997; DFH23_05170; DFH23_08689; DFH23_08145; GCA_000729995_04867; GCA_000729995_06347; DFH23_10086; pqqE; DFH23_10082; pqqC; pqqB; DFH23_06831; DFH23_06830; DFH23_06829; DFH23_06828; DFH23_06827; DFH23_06826; DFH23_06824; DFH23_04652
Mixed, incl. Glutathione-dependent formaldehyde-activating enzyme, and Pyrroloquinoline quinone biosynthetic process: GCA_000729995_00379; DFH23_09396; GCA_000729995_00997; DFH23_05170; DFH23_08689; DFH23_08145; GCA_000729995_04867; GCA_000729995_06347; DFH23_10086; pqqE; DFH23_10082; pqqC; pqqB; DFH23_06829; DFH23_04652
Pyrroloquinoline quinone biosynthetic process: DFH23_10086; pqqE; DFH23_10082; pqqC; pqqB
Glutathione-dependent formaldehyde-activating enzyme: DFH23_09396; GCA_000729995_00997; DFH23_08689; DFH23_06829; DFH23_04652
Mixed, incl. Calcium, and Serine carboxypeptidase: DFH23_06831; DFH23_06830; DFH23_06828; DFH23_06827; DFH23_06826; DFH23_06824
Mixed, incl. Domain of unknown function (DUF4399), and Thylakoid: DFH23_08251; DFH23_08252; DFH23_08253; DFH23_08408; DFH23_08407; DFH23_08098; DFH23_08097; DFH23_08096; DFH23_08094; DFH23_08093; GCA_000729995_04830
Mixed, incl. Domain of unknown function (DUF4399), and Thylakoid: DFH23_08251; DFH23_08252; DFH23_08253; DFH23_08408; DFH23_08407; GCA_000729995_04830
Mixed, incl. GMC oxidoreductase, and CoA-transferase family III: DFH23_08098; DFH23_08097; DFH23_08096; DFH23_08094; DFH23_08093
Cell shape, and UDP-N-acetylgalactosamine metabolic process: mraZ; rsmH; murE; murF; mraY; murD; murG; murC; ddl; murB; DFH23_07510; murA
